Transport, Inner Membrane in Verminephrobacter aporrectodeae subsp tuberculatae At4
Subsystem of EMBL GEMs Verminephrobacter aporrectodeae subsp tuberculatae At4, a genome-scale metabolic model of Verminephrobacter aporrectodeae subsp tuberculatae At4. It holds 136 reactions and 111 genes.
The model file names no subsystems; reactions are grouped by the subsystem or pathway that their identifiers have in BiGG, VMH, KEGG or MetaCyc, so a group may be only a fragment of its pathway.

1. 1,2 diacylglycerol transport via flipping (periplasm to cytoplasm, n-C14:0)
   1,2-Diacyl-sn-glycerol (ditetradecanoyl, n-C14:0) [periplasm] → 1,2-Diacyl-sn-glycerol (ditetradecanoyl, n-C14:0) [cytosol]

2. 1,2 diacylglycerol transport via flipping (periplasm to cytoplasm, n-C14:1)
   1,2-Diacyl-sn-glycerol (ditetradec-7-enoyl, n-C14:1) [periplasm] → 1,2-Diacyl-sn-glycerol (ditetradec-7-enoyl, n-C14:1) [cytosol]

3. 1,2 diacylglycerol transport via flipping (periplasm to cytoplasm, n-C16:0)
   1,2-Diacyl-sn-glycerol (dihexadecanoyl, n-C16:0) [periplasm] → 1,2-Diacyl-sn-glycerol (dihexadecanoyl, n-C16:0) [cytosol]

4. 1,2 diacylglycerol transport via flipping (periplasm to cytoplasm, n-C16:1)
   1,2-Diacyl-sn-glycerol (dihexadec-9-enoyl, n-C16:1) [periplasm] → 1,2-Diacyl-sn-glycerol (dihexadec-9-enoyl, n-C16:1) [cytosol]

5. 1,2 diacylglycerol transport via flipping (periplasm to cytoplasm, n-C18:0)
   1,2-Diacyl-sn-glycerol (dioctadecanoyl, n-C18:0) [periplasm] → 1,2-Diacyl-sn-glycerol (dioctadecanoyl, n-C18:0) [cytosol]

6. 1,2 diacylglycerol transport via flipping (periplasm to cytoplasm, n-C18:1)
   1,2-Diacyl-sn-glycerol (dioctadec-11-enoyl, n-C18:1) [periplasm] → 1,2-Diacyl-sn-glycerol (dioctadec-11-enoyl, n-C18:1) [cytosol]

7. 2-Acyl-sn-glycero-3-phosphoethanolamine (n-C12:0) transporter via facilitated diffusion (periplasm)
   2-Acyl-sn-glycero-3-phosphoethanolamine (n-C12:0) [periplasm] → 2-Acyl-sn-glycero-3-phosphoethanolamine (n-C12:0) [cytosol]
   Genes: WP_010104770.1

8. 2-Acyl-sn-glycero-3-phosphoethanolamine (n-C14:0) transporter via facilitated diffusion (periplasm)
   2-Acyl-sn-glycero-3-phosphoethanolamine (n-C14:0) [periplasm] → 2-Acyl-sn-glycero-3-phosphoethanolamine (n-C14:0) [cytosol]
   Genes: WP_010104770.1

9. 2-Acyl-sn-glycero-3-phosphoethanolamine (n-C14:1) transporter via facilitated diffusion (periplasm)
   2-Acyl-sn-glycero-3-phosphoethanolamine (n-C14:1) [periplasm] → 2-Acyl-sn-glycero-3-phosphoethanolamine (n-C14:1) [cytosol]
   Genes: WP_010104770.1

10. 2-Acyl-sn-glycero-3-phosphoethanolamine (n-C16:0) transporter via facilitated diffusion (periplasm)
   2-Acyl-sn-glycero-3-phosphoethanolamine (n-C16:0) [periplasm] → 2-Acyl-sn-glycero-3-phosphoethanolamine (n-C16:0) [cytosol]
   Genes: WP_010104770.1

11. 2-Acyl-sn-glycero-3-phosphoethanolamine (n-C18:0) transporter via facilitated diffusion (periplasm)
   2-Acyl-sn-glycero-3-phosphoethanolamine (n-C18:0) [periplasm] → 2-Acyl-sn-glycero-3-phosphoethanolamine (n-C18:0) [cytosol]
   Genes: WP_010104770.1

12. 2-Acyl-sn-glycero-3-phosphoglycerol (n-C12:0) transporter via facilitated diffusion (periplasm)
   2-Acyl-sn-glycero-3-phosphoglycerol (n-C12:0) [periplasm] → 2-Acyl-sn-glycero-3-phosphoglycerol (n-C12:0) [cytosol]
   Genes: WP_010104770.1

13. 2-Acyl-sn-glycero-3-phosphoglycerol (n-C14:0) transporter via facilitated diffusion (periplasm)
   2-Acyl-sn-glycero-3-phosphoglycerol (n-C14:0) [periplasm] → 2-Acyl-sn-glycero-3-phosphoglycerol (n-C14:0) [cytosol]
   Genes: WP_010104770.1

14. 2-Acyl-sn-glycero-3-phosphoglycerol (n-C14:1) transporter via facilitated diffusion (periplasm)
   2-Acyl-sn-glycero-3-phosphoglycerol (n-C14:1) [periplasm] → 2-Acyl-sn-glycero-3-phosphoglycerol (n-C14:1) [cytosol]
   Genes: WP_010104770.1

15. 2-Acyl-sn-glycero-3-phosphoglycerol (n-C16:0) transporter via facilitated diffusion (periplasm)
   2-Acyl-sn-glycero-3-phosphoglycerol (n-C16:0) [periplasm] → 2-Acyl-sn-glycero-3-phosphoglycerol (n-C16:0) [cytosol]
   Genes: WP_010104770.1

16. 2-Acyl-sn-glycero-3-phosphoglycerol (n-C16:1) transporter via facilitated diffusion (periplasm)
   2-Acyl-sn-glycero-3-phosphoglycerol (n-C16:1) [periplasm] → 2-Acyl-sn-glycero-3-phosphoglycerol (n-C16:1) [cytosol]
   Genes: WP_010104770.1

17. 2-Acyl-sn-glycero-3-phosphoglycerol (n-C18:0) transporter via facilitated diffusion (periplasm)
   2-Acyl-sn-glycero-3-phosphoglycerol (n-C18:0) [periplasm] → 2-Acyl-sn-glycero-3-phosphoglycerol (n-C18:0) [cytosol]
   Genes: WP_010104770.1

18. 2-Acyl-sn-glycero-3-phosphoglycerol (n-C18:1) transporter via facilitated diffusion (periplasm)
   2-Acyl-sn-glycero-3-phosphoglycerol (n-C18:1) [periplasm] → 2-Acyl-sn-glycero-3-phosphoglycerol (n-C18:1) [cytosol]
   Genes: WP_010104770.1

19. 2DHGLCNkt tpp
   H+ [periplasm] + 2-Dehydro-D-gluconate [periplasm] → H+ [cytosol] + 2-Dehydro-D-gluconate [cytosol]

20. 4 hydroxyphenylacetate transport in via proton symport periplasm
   H+ [periplasm] + 4-Hydroxyphenylacetate [periplasm] → H+ [cytosol] + 4-Hydroxyphenylacetate [cytosol]
   Genes: WP_010103152.1 or WP_010104651.1 or WP_010106538.1

21. Acetate reversible transport via proton symport (periplasm)
   Acetate [periplasm] + H+ [periplasm] ⇌ Acetate [cytosol] + H+ [cytosol]
   Genes: WP_010105664.1

22. D-alanyl-D-alanine (DalaDala) transport via ABC system (periplasm)
   ATP [cytosol] + H2O [cytosol] + D-Alanyl-D-alanine [periplasm] → ADP [cytosol] + D-Alanyl-D-alanine [cytosol] + H+ [cytosol] + Phosphate [cytosol]
   Genes: (WP_010102840.1 and WP_010106832.1 and WP_010109713.1 and WP_010109715.1 and WP_029554639.1) or (WP_010102926.1 and WP_010103952.1 and WP_010105753.1 and WP_010106831.1 and WP_010106834.1) or (WP_010102926.1 and WP_010103952.1 and WP_010105753.1 and WP_010106834.1 and WP_081479753.1) or (WP_010102926.1 and WP_010103952.1 and WP_010106834.1 and WP_010109713.1 and WP_081479753.1) or (WP_010102926.1 and WP_010103952.1 and WP_010109713.1 and WP_029554639.1 and WP_081479753.1) or (WP_010102926.1 and WP_010105752.1 and WP_010105753.1 and WP_010106831.1 and WP_010106834.1) or (WP_010102926.1 and WP_010105752.1 and WP_010105753.1 and WP_010106834.1 and WP_081479753.1)

23. D-allose transport via ABC system (periplasm)
   ATP [cytosol] + H2O [cytosol] + D-Allose [periplasm] → ADP [cytosol] + D-Allose [cytosol] + H+ [cytosol] + Phosphate [cytosol]
   Genes: WP_010103234.1 and WP_010103242.1 and WP_010103243.1

24. L-asparagine reversible transport via proton symport (periplasm)
   L-Asparagine [periplasm] + H+ [periplasm] ⇌ L-Asparagine [cytosol] + H+ [cytosol]

25. L-aspartate transport via ABC system (periplasm), EC 3.6.3.21
   ATP [cytosol] + H2O [cytosol] + L-Aspartate [periplasm] → ADP [cytosol] + L-Aspartate [cytosol] + H+ [cytosol] + Phosphate [cytosol]
   Genes: (WP_010099736.1 and WP_010103357.1 and WP_010103830.1 and WP_010103832.1) or (WP_010099736.1 and WP_010103830.1 and WP_010103831.1 and WP_010103832.1)

26. Aspartate transport via proton symport (2 H) (periplasm)
   L-Aspartate [periplasm] + 2 H+ [periplasm] → L-Aspartate [cytosol] + 2 H+ [cytosol]
   Genes: WP_010105664.1

27. Butanesulfonate transport via ABC system (periplasm)
   ATP [cytosol] + H2O [cytosol] + Butanesulfonate [periplasm] → ADP [cytosol] + Butanesulfonate [cytosol] + H+ [cytosol] + Phosphate [cytosol]
   Genes: WP_010099920.1 and WP_010099921.1 and WP_010107994.1

28. Benzoate transport in via proton symport (periplasm)
   H+ [periplasm] + Benzoate [periplasm] → H+ [cytosol] + Benzoate [cytosol]
   Genes: WP_010105664.1

29. L-Cysteinylglycine (Cys-Gly) transport via ABC system (periplasm)
   ATP [cytosol] + H2O [cytosol] + Cys-Gly [periplasm] → ADP [cytosol] + Cys-Gly [cytosol] + H+ [cytosol] + Phosphate [cytosol]
   Genes: (WP_010102840.1 and WP_010106832.1 and WP_010109713.1 and WP_010109715.1 and WP_029554639.1) or (WP_010102926.1 and WP_010103952.1 and WP_010105753.1 and WP_010106831.1 and WP_010106834.1) or (WP_010102926.1 and WP_010103952.1 and WP_010105753.1 and WP_010106834.1 and WP_081479753.1) or (WP_010102926.1 and WP_010103952.1 and WP_010106834.1 and WP_010109713.1 and WP_081479753.1) or (WP_010102926.1 and WP_010103952.1 and WP_010109713.1 and WP_029554639.1 and WP_081479753.1) or (WP_010102926.1 and WP_010105752.1 and WP_010105753.1 and WP_010106831.1 and WP_010106834.1) or (WP_010102926.1 and WP_010105752.1 and WP_010105753.1 and WP_010106834.1 and WP_081479753.1)

30. CO2 transporter via diffusion (periplasm)
   CO2 [periplasm] ⇌ CO2 [cytosol]
   Genes: none (spontaneous)

31. D-carnitine outward transport (H+ antiport)
   D-Carnitine [periplasm] + H+ [periplasm] ⇌ D-Carnitine [cytosol] + H+ [cytosol]
   Genes: WP_040891853.1

32. L-carnitine outward transport (H+ antiport)
   L-Carnitine [periplasm] + H+ [periplasm] ⇌ L-Carnitine [cytosol] + H+ [cytosol]
   Genes: WP_040891853.1

33. Crotonobetaine transport via ABC system (periplasm)
   ATP [cytosol] + H2O [cytosol] + Crotonobetaine [periplasm] → ADP [cytosol] + Crotonobetaine [cytosol] + H+ [cytosol] + Phosphate [cytosol]

34. Cronobetaine outward transport (H+ antiport)
   Crotonobetaine [periplasm] + H+ [periplasm] ⇌ Crotonobetaine [cytosol] + H+ [cytosol]
   Genes: WP_040891853.1

35. D-alanine transport in via proton symport (periplasm)
   D-Alanine [periplasm] + H+ [periplasm] → D-Alanine [cytosol] + H+ [cytosol]

36. Ethanesulfonate transport via ABC system (periplasm)
   ATP [cytosol] + H2O [cytosol] + Ethanesulfonate [periplasm] → ADP [cytosol] + Ethanesulfonate [cytosol] + H+ [cytosol] + Phosphate [cytosol]
   Genes: (WP_010099920.1 and WP_010099921.1 and WP_010107994.1) or (WP_010109707.1 and WP_010109708.1 and WP_081479935.1)

37. Ethanol reversible transport via diffusion (periplasm)
   Ethanol [periplasm] ⇌ Ethanol [cytosol]
   Genes: none (spontaneous)

38. Fatty-acid--CoA ligase (isobutanoate transport via vectoral Co-A coupling)
   ATP [cytosol] + CoA [cytosol] + H+ [periplasm] + Isobutyrate [periplasm] → AMP [cytosol] + H+ [cytosol] + Diphosphate [cytosol] + Isobutyryl-CoA [cytosol]

39. Iron (II) transport via ABC system (GTP) (periplasm)
   GTP [cytosol] + H2O [cytosol] + Fe2+ [periplasm] → Fe2+ [cytosol] + GDP [cytosol] + H+ [cytosol] + Phosphate [cytosol]
   Genes: WP_010102954.1

40. Iron (III) transport via ABC system (GTP) (periplasm)
   GTP [cytosol] + H2O [cytosol] + Fe3+ [periplasm] → Fe3+ [cytosol] + GDP [cytosol] + H+ [cytosol] + Phosphate [cytosol]
   Genes: WP_010102954.1

41. Enterochelin transport2 via ABC system periplasm
   ATP [cytosol] + Enterochelin [cytosol] + H2O [cytosol] → ADP [cytosol] + H+ [cytosol] + Phosphate [cytosol] + Enterochelin [periplasm]
   Genes: WP_010105932.1

42. Enterochelin transport (secretion)
   Enterochelin [cytosol] + H+ [periplasm] → H+ [cytosol] + Enterochelin [periplasm]
   Genes: WP_010105289.1

43. Fumarate transport via proton symport (2 H) (periplasm)
   Fumarate [periplasm] + 2 H+ [periplasm] → Fumarate [cytosol] + 2 H+ [cytosol]
   Genes: WP_010105664.1

44. L-galactonate transport via proton symport (periplasm)
   L-Galactonate [periplasm] + H+ [periplasm] → L-Galactonate [cytosol] + H+ [cytosol]
   Genes: WP_010106538.1

45. D-galacturonate transport via proton symport, reversible (periplasm)
   D-Galacturonate [periplasm] + H+ [periplasm] ⇌ D-Galacturonate [cytosol] + H+ [cytosol]
   Genes: WP_010106364.1

46. D-glucose transport via ABC system (periplasm), EC 3.6.3.17
   ATP [cytosol] + H2O [cytosol] + D-Glucose [periplasm] → ADP [cytosol] + D-Glucose [cytosol] + H+ [cytosol] + Phosphate [cytosol]
   Genes: WP_010100111.1 and WP_010100113.1 and WP_010100184.1 and WP_010105031.1

47. D-glucuronate transport via proton symport, reversible (periplasm)
   D-Glucuronate [periplasm] + H+ [periplasm] ⇌ D-Glucuronate [cytosol] + H+ [cytosol]
   Genes: WP_010106364.1

48. L-glutamine transport via ABC system (periplasm), EC 3.6.3.21
   ATP [cytosol] + H2O [cytosol] + L-Glutamine [periplasm] → ADP [cytosol] + L-Glutamine [cytosol] + H+ [cytosol] + Phosphate [cytosol]
   Genes: (WP_010100656.1 and WP_010103290.1) or (WP_010100478.1 and WP_010100656.1 and WP_010101264.1) or (WP_010100478.1 and WP_010101264.1 and WP_010103357.1)

49. L-glutamate transport via ABC system (periplasm), EC 3.6.3.21
   ATP [cytosol] + H2O [cytosol] + L-Glutamate [periplasm] → ADP [cytosol] + L-Glutamate [cytosol] + H+ [cytosol] + Phosphate [cytosol]
   Genes: (WP_010099736.1 and WP_010103357.1 and WP_010103830.1 and WP_010103832.1) or (WP_010099736.1 and WP_010103830.1 and WP_010103831.1 and WP_010103832.1)

50. Glycine betaine transport via proton symport (periplasm)
   Glycine betaine [periplasm] + H+ [periplasm] → Glycine betaine [cytosol] + H+ [cytosol]
   Genes: WP_040891853.1

51. Glycerol-3-phosphate : phosphate antiporter (periplasm)
   Phosphate [cytosol] + Glycerol 3-phosphate [periplasm] → Glycerol 3-phosphate [cytosol] + Phosphate [periplasm]
   Genes: WP_010107640.1

52. Glycerol transport via channel (periplasm)
   Glycerol [cytosol] ⇌ Glycerol [periplasm]
   Genes: none (spontaneous)

53. H2O transport via diffusion (periplasm)
   H2O [periplasm] ⇌ H2O [cytosol]
   Genes: none (spontaneous)

54. L-histidine transport via ABC system (periplasm), EC 3.6.3.21
   ATP [cytosol] + H2O [cytosol] + L-Histidine [periplasm] → ADP [cytosol] + H+ [cytosol] + L-Histidine [cytosol] + Phosphate [cytosol]
   Genes: WP_010100656.1 and WP_010103290.1

55. L-histidine reversible transport via proton symport (periplasm)
   H+ [periplasm] + L-Histidine [periplasm] ⇌ H+ [cytosol] + L-Histidine [cytosol]

56. L-isoleucine transport via ABC system (periplasm)
   ATP [cytosol] + H2O [cytosol] + L-Isoleucine [periplasm] → ADP [cytosol] + H+ [cytosol] + L-Isoleucine [cytosol] + Phosphate [cytosol]
   Genes: (WP_010104366.1 and WP_010104367.1 and WP_010104370.1 and WP_010104374.1 and WP_081479796.1) or (WP_010104366.1 and WP_010104367.1 and WP_010104370.1 and WP_010105901.1 and WP_081479796.1) or (WP_010104366.1 and WP_010104367.1 and WP_010104370.1 and WP_040891759.1 and WP_081479796.1) or (WP_010104366.1 and WP_010104367.1 and WP_010106113.1 and WP_040891759.1 and WP_081479796.1)

57. Indole transport via proton symport, irreversible (periplasm)
   H+ [cytosol] + Indole [cytosol] → H+ [periplasm] + Indole [periplasm]
   Genes: WP_010104094.1 or (WP_010101307.1 and WP_010103906.1) or (WP_010101307.1 and WP_010104094.1) or (WP_010100377.1 and WP_010101307.1 and WP_010103906.1)

58. Isethionate transport via ABC system (periplasm)
   ATP [cytosol] + H2O [cytosol] + Isethionic acid [periplasm] → ADP [cytosol] + H+ [cytosol] + Isethionic acid [cytosol] + Phosphate [cytosol]
   Genes: (WP_010099920.1 and WP_010099921.1 and WP_010107994.1) or (WP_010109707.1 and WP_010109708.1 and WP_081479935.1)

59. KDO(2)-lipid IV A transport via ABC system (periplasm)
   ATP [cytosol] + H2O [cytosol] + KDO(2)-lipid IV(A) [cytosol] → ADP [cytosol] + H+ [cytosol] + Phosphate [cytosol] + KDO(2)-lipid IV(A) [periplasm]
   Genes: WP_010100243.1 or WP_081479730.1

60. L-leucine transport via ABC system (periplasm)
   ATP [cytosol] + H2O [cytosol] + L-Leucine [periplasm] → ADP [cytosol] + H+ [cytosol] + L-Leucine [cytosol] + Phosphate [cytosol]
   Genes: (WP_010104366.1 and WP_010104367.1 and WP_010104370.1 and WP_081479796.1) or (WP_010104366.1 and WP_010104367.1 and WP_010104370.1 and WP_010104374.1 and WP_081479796.1) or (WP_010104366.1 and WP_010104367.1 and WP_010104370.1 and WP_010104568.1 and WP_081479796.1) or (WP_010104366.1 and WP_010104367.1 and WP_010104370.1 and WP_010105901.1 and WP_081479796.1) or (WP_010104366.1 and WP_010104367.1 and WP_010104370.1 and WP_040891759.1 and WP_081479796.1) or (WP_010104366.1 and WP_010104367.1 and WP_010104568.1 and WP_010106113.1 and WP_081479796.1) or (WP_010104366.1 and WP_010104367.1 and WP_010106113.1 and WP_040891759.1 and WP_081479796.1)

61. D-Malate transport via proton symport (2 H) (periplasm)
   2 H+ [periplasm] + D-Malate [periplasm] → 2 H+ [cytosol] + D-Malate [cytosol]
   Genes: WP_010105664.1

62. Malate transport via proton symport (2 H) (periplasm)
   2 H+ [periplasm] + L-Malate [periplasm] → 2 H+ [cytosol] + L-Malate [cytosol]
   Genes: WP_010105664.1

63. Maltose transport via ABC system (periplasm), EC 3.6.3.19
   ATP [cytosol] + H2O [cytosol] + Maltose [periplasm] → ADP [cytosol] + H+ [cytosol] + Maltose [cytosol] + Phosphate [cytosol]

64. Maltohexaose transport via ABC system (periplasm)
   ATP [cytosol] + H2O [cytosol] + Maltohexaose [periplasm] → ADP [cytosol] + H+ [cytosol] + Maltohexaose [cytosol] + Phosphate [cytosol]

65. Methanol reversible transport via diffusion (periplasm)
   Methanol [periplasm] ⇌ Methanol [cytosol]
   Genes: none (spontaneous)

66. Methanesulfonate transport via ABC system (periplasm)
   ATP [cytosol] + H2O [cytosol] + Methanesulfonate [periplasm] → ADP [cytosol] + H+ [cytosol] + Methanesulfonate [cytosol] + Phosphate [cytosol]
   Genes: (WP_010099920.1 and WP_010099921.1 and WP_010107994.1) or (WP_010109707.1 and WP_010109708.1 and WP_081479935.1)

67. Nitrate transport via ABC system (periplasm), EC 3.6.3.26
   ATP [cytosol] + H2O [cytosol] + Nitrate [periplasm] → ADP [cytosol] + H+ [cytosol] + Nitrate [cytosol] + Phosphate [cytosol]
   Genes: WP_010105816.1 and WP_029554458.1

68. Oxaloacetate transport via proton symport 2 H  periplasm
   2 H+ [periplasm] + Oxaloacetate [periplasm] → 2 H+ [cytosol] + Oxaloacetate [cytosol]
   Genes: WP_010105664.1

69. Ornithine transport via ABC system (periplasm), EC 3.6.3.21
   ATP [cytosol] + H2O [cytosol] + Ornithine [periplasm] → ADP [cytosol] + H+ [cytosol] + Ornithine [cytosol] + Phosphate [cytosol]
   Genes: (WP_010100077.1 and WP_010103048.1 and WP_010104363.1) or (WP_010100077.1 and WP_010100078.1 and WP_010102753.1 and WP_010104363.1)

70. Orotate transport via proton symport (2 H) (periplasm)
   2 H+ [periplasm] + Orotate [periplasm] → 2 H+ [cytosol] + Orotate [cytosol]
   Genes: WP_010105664.1

71. Oxalate:Formate antiporter (periplasm)
   Formate [cytosol] + Oxalate [periplasm] ⇌ Oxalate [cytosol] + Formate [periplasm]

72. Phosphatidate transport via ABC system (n-C12:0, periplasm)
   ATP [cytosol] + H2O [cytosol] + 1,2-didodecanoyl-sn-glycerol 3-phosphate [cytosol] → ADP [cytosol] + H+ [cytosol] + Phosphate [cytosol] + 1,2-didodecanoyl-sn-glycerol 3-phosphate [periplasm]
   Genes: WP_010100243.1 or WP_081479730.1

73. Phosphatidate transport via ABC system (n-C14:0, periplasm)
   ATP [cytosol] + H2O [cytosol] + 1,2-ditetradecanoyl-sn-glycerol 3-phosphate [cytosol] → ADP [cytosol] + H+ [cytosol] + Phosphate [cytosol] + 1,2-ditetradecanoyl-sn-glycerol 3-phosphate [periplasm]
   Genes: WP_010100243.1 or WP_081479730.1

74. Phosphatidate transport via ABC system (n-C14:1, periplasm)
   ATP [cytosol] + H2O [cytosol] + 1,2-ditetradec-7-enoyl-sn-glycerol 3-phosphate [cytosol] → ADP [cytosol] + H+ [cytosol] + Phosphate [cytosol] + 1,2-ditetradec-7-enoyl-sn-glycerol 3-phosphate [periplasm]
   Genes: WP_010100243.1 or WP_081479730.1

75. Phosphatidate transport via ABC system (n-C16:0, periplasm)
   ATP [cytosol] + H2O [cytosol] + 1,2-dihexadecanoyl-sn-glycerol 3-phosphate [cytosol] → ADP [cytosol] + H+ [cytosol] + Phosphate [cytosol] + 1,2-dihexadecanoyl-sn-glycerol 3-phosphate [periplasm]
   Genes: WP_010100243.1 or WP_081479730.1

76. Phosphatidate transport via ABC system (n-C16:1, periplasm)
   ATP [cytosol] + H2O [cytosol] + 1,2-dihexadec-9-enoyl-sn-glycerol 3-phosphate [cytosol] → ADP [cytosol] + H+ [cytosol] + Phosphate [cytosol] + 1,2-dihexadec-9-enoyl-sn-glycerol 3-phosphate [periplasm]
   Genes: WP_010100243.1 or WP_081479730.1

77. Phosphatidate transport via ABC system (n-C18:0, periplasm)
   ATP [cytosol] + H2O [cytosol] + 1,2-dioctadecanoyl-sn-glycerol 3-phosphate [cytosol] → ADP [cytosol] + H+ [cytosol] + Phosphate [cytosol] + 1,2-dioctadecanoyl-sn-glycerol 3-phosphate [periplasm]
   Genes: WP_010100243.1 or WP_081479730.1

78. Phosphatidate transport via ABC system (n-C18:1, periplasm)
   ATP [cytosol] + H2O [cytosol] + 1,2-dioctadec-11-enoyl-sn-glycerol 3-phosphate [cytosol] → ADP [cytosol] + H+ [cytosol] + Phosphate [cytosol] + 1,2-dioctadec-11-enoyl-sn-glycerol 3-phosphate [periplasm]
   Genes: WP_010100243.1 or WP_081479730.1

79. Phosphatidylethanolamine transport via ABC system (n-C12:0, periplasm)
   ATP [cytosol] + H2O [cytosol] + Phosphatidylethanolamine (didodecanoyl, n-C12:0) [cytosol] → ADP [cytosol] + H+ [cytosol] + Phosphate [cytosol] + Phosphatidylethanolamine (didodecanoyl, n-C12:0) [periplasm]
   Genes: WP_010100243.1 or WP_081479730.1

80. Phosphatidylethanolamine transport via ABC system (n-C14:0, periplasm)
   ATP [cytosol] + H2O [cytosol] + Phosphatidylethanolamine (ditetradecanoyl, n-C14:0) [cytosol] → ADP [cytosol] + H+ [cytosol] + Phosphate [cytosol] + Phosphatidylethanolamine (ditetradecanoyl, n-C14:0) [periplasm]
   Genes: WP_010100243.1 or WP_081479730.1

81. Phosphatidylethanolamine transport via ABC system (n-C14:1, periplasm)
   ATP [cytosol] + H2O [cytosol] + Phosphatidylethanolamine (ditetradec-7-enoyl, n-C14:1) [cytosol] → ADP [cytosol] + H+ [cytosol] + Phosphate [cytosol] + Phosphatidylethanolamine (ditetradec-7-enoyl, n-C14:1) [periplasm]
   Genes: WP_010100243.1 or WP_081479730.1

82. Phosphatidylethanolamine transport via ABC system (n-C16:0, periplasm)
   ATP [cytosol] + H2O [cytosol] + Phosphatidylethanolamine (dihexadecanoyl, n-C16:0) [cytosol] → ADP [cytosol] + H+ [cytosol] + Phosphate [cytosol] + Phosphatidylethanolamine (dihexadecanoyl, n-C16:0) [periplasm]
   Genes: WP_010100243.1 or WP_081479730.1

83. Phosphatidylethanolamine transport via ABC system (n-C16:1, periplasm)
   ATP [cytosol] + H2O [cytosol] + Phosphatidylethanolamine (dihexadec-9enoyl, n-C16:1) [cytosol] → ADP [cytosol] + H+ [cytosol] + Phosphate [cytosol] + Phosphatidylethanolamine (dihexadec-9enoyl, n-C16:1) [periplasm]
   Genes: WP_010100243.1 or WP_081479730.1

84. Phosphatidylethanolamine transport via ABC system (n-C18:0, periplasm)
   ATP [cytosol] + H2O [cytosol] + Phosphatidylethanolamine (dioctadecanoyl, n-C18:0) [cytosol] → ADP [cytosol] + H+ [cytosol] + Phosphate [cytosol] + Phosphatidylethanolamine (dioctadecanoyl, n-C18:0) [periplasm]
   Genes: WP_010100243.1 or WP_081479730.1

85. Phosphatidylethanolamine transport via ABC system (n-C18:1, periplasm)
   ATP [cytosol] + H2O [cytosol] + Phosphatidylethanolamine (dioctadec-11-enoyl, n-C18:1) [cytosol] → ADP [cytosol] + H+ [cytosol] + Phosphate [cytosol] + Phosphatidylethanolamine (dioctadec-11-enoyl, n-C18:1) [periplasm]
   Genes: WP_010100243.1 or WP_081479730.1

86. Phosphatidylglycerol transport via ABC system (n-C12:0, periplasm)
   ATP [cytosol] + H2O [cytosol] + Phosphatidylglycerol (didodecanoyl, n-C12:0) [cytosol] → ADP [cytosol] + H+ [cytosol] + Phosphate [cytosol] + Phosphatidylglycerol (didodecanoyl, n-C12:0) [periplasm]
   Genes: WP_010100243.1 or WP_081479730.1

87. Phosphatidylglycerol transport via ABC system (n-C14:0, periplasm)
   ATP [cytosol] + H2O [cytosol] + Phosphatidylglycerol (ditetradecanoyl, n-C14:0) [cytosol] → ADP [cytosol] + H+ [cytosol] + Phosphate [cytosol] + Phosphatidylglycerol (ditetradecanoyl, n-C14:0) [periplasm]
   Genes: WP_010100243.1 or WP_081479730.1

88. Phosphatidylglycerol transport via ABC system (n-C14:1, periplasm)
   ATP [cytosol] + H2O [cytosol] + Phosphatidylglycerol (ditetradec-7-enoyl, n-C14:1) [cytosol] → ADP [cytosol] + H+ [cytosol] + Phosphate [cytosol] + Phosphatidylglycerol (ditetradec-7-enoyl, n-C14:1) [periplasm]
   Genes: WP_010100243.1 or WP_081479730.1

89. Phosphatidylglycerol transport via ABC system (n-C16:0, periplasm)
   ATP [cytosol] + H2O [cytosol] + Phosphatidylglycerol (dihexadecanoyl, n-C16:0) [cytosol] → ADP [cytosol] + H+ [cytosol] + Phosphate [cytosol] + Phosphatidylglycerol (dihexadecanoyl, n-C16:0) [periplasm]
   Genes: WP_010100243.1 or WP_081479730.1

90. Phosphatidylglycerol transport via ABC system (n-C16:1, periplasm)
   ATP [cytosol] + H2O [cytosol] + Phosphatidylglycerol (dihexadec-9-enoyl, n-C16:1) [cytosol] → ADP [cytosol] + H+ [cytosol] + Phosphate [cytosol] + Phosphatidylglycerol (dihexadec-9-enoyl, n-C16:1) [periplasm]
   Genes: WP_010100243.1 or WP_081479730.1

91. Phosphatidylglycerol transport via ABC system (n-C18:0, periplasm)
   ATP [cytosol] + H2O [cytosol] + Phosphatidylglycerol (dioctadecanoyl, n-C18:0) [cytosol] → ADP [cytosol] + H+ [cytosol] + Phosphate [cytosol] + Phosphatidylglycerol (dioctadecanoyl, n-C18:0) [periplasm]
   Genes: WP_010100243.1 or WP_081479730.1

92. Phosphatidylglycerol transport via ABC system (n-C18:1, periplasm)
   ATP [cytosol] + H2O [cytosol] + Phosphatidylglycerol (dioctadec-11-enoyl, n-C18:1) [cytosol] → ADP [cytosol] + H+ [cytosol] + Phosphate [cytosol] + Phosphatidylglycerol (dioctadec-11-enoyl, n-C18:1) [periplasm]
   Genes: WP_010100243.1 or WP_081479730.1

93. Phosphatidylglycerophosphate transport via ABC system (n-C12:0, periplasm)
   ATP [cytosol] + H2O [cytosol] + Phosphatidylglycerophosphate (didodecanoyl, n-C12:0) [cytosol] → ADP [cytosol] + H+ [cytosol] + Phosphate [cytosol] + Phosphatidylglycerophosphate (didodecanoyl, n-C12:0) [periplasm]
   Genes: WP_010100243.1 or WP_081479730.1

94. Phosphatidylglycerophosphate transport via ABC system (n-C14:0, periplasm)
   ATP [cytosol] + H2O [cytosol] + Phosphatidylglycerophosphate (ditetradecanoyl, n-C14:0) [cytosol] → ADP [cytosol] + H+ [cytosol] + Phosphate [cytosol] + Phosphatidylglycerophosphate (ditetradecanoyl, n-C14:0) [periplasm]
   Genes: WP_010100243.1 or WP_081479730.1

95. Phosphatidylglycerophosphate transport via ABC system (n-C14:1, periplasm)
   ATP [cytosol] + H2O [cytosol] + Phosphatidylglycerophosphate (ditetradec-7-enoyl, n-C14:1) [cytosol] → ADP [cytosol] + H+ [cytosol] + Phosphate [cytosol] + Phosphatidylglycerophosphate (ditetradec-7-enoyl, n-C14:1) [periplasm]
   Genes: WP_010100243.1 or WP_081479730.1

96. Phosphatidylglycerophosphate transport via ABC system (n-C16:0, periplasm)
   ATP [cytosol] + H2O [cytosol] + Phosphatidylglycerophosphate (dihexadecanoyl, n-C16:0) [cytosol] → ADP [cytosol] + H+ [cytosol] + Phosphate [cytosol] + Phosphatidylglycerophosphate (dihexadecanoyl, n-C16:0) [periplasm]
   Genes: WP_010100243.1 or WP_081479730.1

97. Phosphatidylglycerophosphate transport via ABC system (n-C16:1, periplasm)
   ATP [cytosol] + H2O [cytosol] + Phosphatidylglycerophosphate (dihexadec-9-enoyl, n-C16:1) [cytosol] → ADP [cytosol] + H+ [cytosol] + Phosphate [cytosol] + Phosphatidylglycerophosphate (dihexadec-9-enoyl, n-C16:1) [periplasm]
   Genes: WP_010100243.1 or WP_081479730.1

98. Phosphatidylglycerophosphate transport via ABC system (n-C18:0, periplasm)
   ATP [cytosol] + H2O [cytosol] + Phosphatidylglycerophosphate (dioctadecanoyl, n-C18:0) [cytosol] → ADP [cytosol] + H+ [cytosol] + Phosphate [cytosol] + Phosphatidylglycerophosphate (dioctadecanoyl, n-C18:0) [periplasm]
   Genes: WP_010100243.1 or WP_081479730.1

99. Phosphatidylglycerophosphate transport via ABC system (n-C18:1, periplasm)
   ATP [cytosol] + H2O [cytosol] + Phosphatidylglycerophosphate (dioctadec-11-enoyl, n-C18:1) [cytosol] → ADP [cytosol] + H+ [cytosol] + Phosphate [cytosol] + Phosphatidylglycerophosphate (dioctadec-11-enoyl, n-C18:1) [periplasm]
   Genes: WP_010100243.1 or WP_081479730.1

100. Pantothenate sodium symporter (periplasm)
   Sodium [periplasm] + (R)-Pantothenate [periplasm] → Sodium [cytosol] + (R)-Pantothenate [cytosol]
   Genes: WP_010108031.1

101. H+/Propionate symporter (periplasm)
   H+ [periplasm] + Propionate (n-C3:0) [periplasm] → H+ [cytosol] + Propionate (n-C3:0) [cytosol]

102. Propanol transport in via proton symport (periplasm)
   H+ [periplasm] + 1-Propanol [periplasm] → H+ [cytosol] + 1-Propanol [cytosol]

103. L-Prolinylglycine (Pro-Gly) transport via ABC system (periplasm)
   ATP [cytosol] + H2O [cytosol] + L-Prolinylglycine [periplasm] → ADP [cytosol] + H+ [cytosol] + Phosphate [cytosol] + L-Prolinylglycine [cytosol]
   Genes: (WP_010102840.1 and WP_010106832.1 and WP_010109713.1 and WP_010109715.1 and WP_029554639.1) or (WP_010102926.1 and WP_010103952.1 and WP_010105753.1 and WP_010106831.1 and WP_010106834.1) or (WP_010102926.1 and WP_010103952.1 and WP_010105753.1 and WP_010106834.1 and WP_081479753.1) or (WP_010102926.1 and WP_010103952.1 and WP_010106834.1 and WP_010109713.1 and WP_081479753.1) or (WP_010102926.1 and WP_010103952.1 and WP_010109713.1 and WP_029554639.1 and WP_081479753.1) or (WP_010102926.1 and WP_010105752.1 and WP_010105753.1 and WP_010106831.1 and WP_010106834.1) or (WP_010102926.1 and WP_010105752.1 and WP_010105753.1 and WP_010106834.1 and WP_081479753.1)

104. L-proline reversible transport via proton symport (periplasm)
   H+ [periplasm] + L-Proline [periplasm] ⇌ H+ [cytosol] + L-Proline [cytosol]
   Genes: WP_040891853.1

105. Putrescine transport via ABC system (periplasm), EC 3.6.3.31
   ATP [cytosol] + H2O [cytosol] + Putrescine [periplasm] → ADP [cytosol] + H+ [cytosol] + Phosphate [cytosol] + Putrescine [cytosol]
   Genes: WP_010103480.1 or (WP_010103557.1 and WP_010103563.1 and WP_029554246.1) or (WP_010103480.1 and WP_010106193.1 and WP_010110048.1 and WP_029554700.1) or (WP_010103480.1 and WP_010110046.1 and WP_029554700.1 and WP_086010006.1)

106. D-ribose transport via ABC system (periplasm), EC 3.6.3.17
   ATP [cytosol] + H2O [cytosol] + D-Ribose [periplasm] → ADP [cytosol] + H+ [cytosol] + Phosphate [cytosol] + D-Ribose [cytosol]
   Genes: WP_010109855.1 or (WP_010103234.1 and WP_010103242.1 and WP_010103243.1)

107. Salmochelin S4 transport via ABC system periplasm
   ATP [cytosol] + H2O [cytosol] + Salmochelin-S4 [cytosol] → ADP [cytosol] + H+ [cytosol] + Phosphate [cytosol] + Salmochelin-S4 [periplasm]
   Genes: WP_010105932.1

108. Shikimate transport in via proton symport (periplasm)
   H+ [periplasm] + Shikimate [periplasm] → H+ [cytosol] + Shikimate [cytosol]
   Genes: WP_029554127.1 or WP_081479700.1

109. Sulfite transport via ABC system (periplasm)
   ATP [cytosol] + H2O [cytosol] + Sulfite [periplasm] → ADP [cytosol] + H+ [cytosol] + Phosphate [cytosol] + Sulfite [cytosol]
   Genes: WP_010104822.1 and WP_010104824.1 and WP_010104826.1 and WP_010108128.1

110. Succinate transport via proton symport (2 H) (periplasm)
   2 H+ [periplasm] + Succinate [periplasm] → 2 H+ [cytosol] + Succinate [cytosol]
   Genes: WP_010105664.1

111. Taurine transport via ABC system (periplasm), EC 3.6.3.36
   ATP [cytosol] + H2O [cytosol] + Taurine [periplasm] → ADP [cytosol] + H+ [cytosol] + Phosphate [cytosol] + Taurine [cytosol]
   Genes: WP_010109707.1 and WP_010109708.1 and WP_081479935.1

112. L-tyrosine reversible transport via proton symport (periplasm)
   H+ [periplasm] + L-Tyrosine [periplasm] ⇌ H+ [cytosol] + L-Tyrosine [cytosol]
   Genes: WP_010107526.1

113. Urea transport via facilitate diffusion (periplasm)
   Urea [periplasm] ⇌ Urea [cytosol]

114. L-valine transport via ABC system (periplasm)
   ATP [cytosol] + H2O [cytosol] + L-Valine [periplasm] → ADP [cytosol] + H+ [cytosol] + Phosphate [cytosol] + L-Valine [cytosol]
   Genes: (WP_010104366.1 and WP_010104367.1 and WP_010104370.1 and WP_010104374.1 and WP_081479796.1) or (WP_010104366.1 and WP_010104367.1 and WP_010104370.1 and WP_010105901.1 and WP_081479796.1) or (WP_010104366.1 and WP_010104367.1 and WP_010104370.1 and WP_040891759.1 and WP_081479796.1) or (WP_010104366.1 and WP_010104367.1 and WP_010106113.1 and WP_040891759.1 and WP_081479796.1)

115. L-arabinose transport via ABC system (periplasm), EC 3.6.3.17
   ATP [cytosol] + H2O [cytosol] + L-Arabinose [periplasm] → ADP [cytosol] + L-Arabinose [cytosol] + H+ [cytosol] + Phosphate [cytosol]
   Genes: (WP_010103088.1 and WP_010103090.1 and WP_010103092.1) or (WP_010103088.1 and WP_010103092.1 and WP_029554388.1)

116. L-arabinose transport via proton antiport (periplasm)
   L-Arabinose [cytosol] + H+ [periplasm] → H+ [cytosol] + L-Arabinose [periplasm]
   Genes: WP_010100298.1 or WP_010107674.1

117. L-arginine transport via ABC system (periplasm), EC 3.6.3.21
   ATP [cytosol] + H2O [cytosol] + L-Arginine [periplasm] → ADP [cytosol] + L-Arginine [cytosol] + H+ [cytosol] + Phosphate [cytosol]
   Genes: (WP_010100656.1 and WP_010103290.1) or (WP_010100077.1 and WP_010103048.1 and WP_010104363.1) or (WP_010100077.1 and WP_010100078.1 and WP_010102753.1 and WP_010104363.1)

118. L-arginine transport out via proton antiport (cytoplasm to periplasm)
   L-Arginine [cytosol] + H+ [periplasm] → H+ [cytosol] + L-Arginine [periplasm]
   Genes: WP_081479688.1

119. Chromate transport via ABC system (periplasm)
   ATP [cytosol] + H2O [cytosol] + Chromate [periplasm] → ADP [cytosol] + H+ [cytosol] + Phosphate [cytosol] + Chromate [cytosol]
   Genes: WP_010104822.1 and WP_010104824.1 and WP_010104826.1 and WP_010108128.1

120. Chromate transport out via proton antiport (cytoplasm to periplasm)
   H+ [periplasm] + Chromate [cytosol] → H+ [cytosol] + Chromate [periplasm]
   Genes: WP_010100545.1 and WP_010100546.1

121. L-cysteine uptake via ABC system (periplasm), EC 3.6.3.21
   ATP [cytosol] + H2O [cytosol] + L-Cysteine [periplasm] → ADP [cytosol] + L-Cysteine [cytosol] + H+ [cytosol] + Phosphate [cytosol]
   Genes: WP_010103256.1 and WP_010103267.1 and WP_010103358.1

122. L-cysteine export via facilitated transport
   L-Cysteine [cytosol] → L-Cysteine [periplasm]
   Genes: WP_010104400.1 or WP_081479789.1 or WP_081479807.1

123. D-arabinose transport via ABC system (periplasm)
   ATP [cytosol] + H2O [cytosol] + D Arabinose [periplasm] → ADP [cytosol] + H+ [cytosol] + Phosphate [cytosol] + D Arabinose [cytosol]
   Genes: (WP_010103088.1 and WP_010103090.1 and WP_010103092.1) or (WP_010103088.1 and WP_010103092.1 and WP_029554388.1)

124. D-arabinose transport via proton antiport (periplasm)
   H+ [periplasm] + D Arabinose [cytosol] → H+ [cytosol] + D Arabinose [periplasm]
   Genes: WP_010100298.1 or WP_010103321.1 or WP_010107674.1

125. Glutathione export via ABC system (cytoplasm to periplasm)
   ATP [cytosol] + Reduced glutathione [cytosol] + H2O [cytosol] → ADP [cytosol] + H+ [cytosol] + Phosphate [cytosol] + Reduced glutathione [periplasm]

126. Reduced glutathione via ABC system (periplasm)
   ATP [cytosol] + H2O [cytosol] + Reduced glutathione [periplasm] → ADP [cytosol] + Reduced glutathione [cytosol] + H+ [cytosol] + Phosphate [cytosol]
   Genes: WP_010109559.1 and WP_010109561.1 and WP_010109563.1 and WP_029554657.1

127. Lactose transport via proton aniport (periplasm)
   Lactose [cytosol] + H+ [periplasm] → H+ [cytosol] + Lactose [periplasm]
   Genes: WP_010100298.1 or WP_010107674.1

128. Lactose transport via proton symport (periplasm)
   H+ [periplasm] + Lactose [periplasm] ⇌ H+ [cytosol] + Lactose [cytosol]

129. L-lysine transport via ABC system (periplasm), EC 3.6.3.21
   ATP [cytosol] + H2O [cytosol] + L-Lysine [periplasm] → ADP [cytosol] + H+ [cytosol] + L-Lysine [cytosol] + Phosphate [cytosol]
   Genes: (WP_010100656.1 and WP_010103290.1) or (WP_010100077.1 and WP_010103048.1 and WP_010104363.1) or (WP_010100077.1 and WP_010100078.1 and WP_010102753.1 and WP_010104363.1) or (WP_010100079.1 and WP_010103049.1 and WP_010105576.1 and WP_010105577.1)

130. L-lysine transport out via proton antiport (cytoplasm to periplasm)
   L-Lysine [cytosol] + H+ [periplasm] → H+ [cytosol] + L-Lysine [periplasm]
   Genes: WP_010100730.1 or WP_081479688.1

131. Melibiose transport in via symport (periplasm)
   H+ [periplasm] + Melibiose [periplasm] → H+ [cytosol] + Melibiose [cytosol]

132. Melibiose transport in via antiport (periplasm)
   Melibiose [cytosol] + H+ [periplasm] → H+ [cytosol] + Melibiose [periplasm]
   Genes: WP_010100298.1 or WP_010107674.1

133. Spermidine transport via ABC system (periplasm), EC 3.6.3.31
   ATP [cytosol] + H2O [cytosol] + Spermidine [periplasm] → ADP [cytosol] + H+ [cytosol] + Phosphate [cytosol] + Spermidine [cytosol]
   Genes: WP_010103557.1 and WP_010103563.1 and WP_029554246.1

134. Spermidine transport out via proton antiport (periplasm)
   Spermidine [cytosol] + H+ [periplasm] → H+ [cytosol] + Spermidine [periplasm]

135. L-threonine transport via ABC system (periplasm)
   ATP [cytosol] + H2O [cytosol] + L-Threonine [periplasm] → ADP [cytosol] + H+ [cytosol] + Phosphate [cytosol] + L-Threonine [cytosol]
   Genes: (WP_010104366.1 and WP_010104367.1 and WP_010104370.1 and WP_010104374.1 and WP_081479796.1) or (WP_010104366.1 and WP_010104367.1 and WP_010104370.1 and WP_010105901.1 and WP_081479796.1) or (WP_010104366.1 and WP_010104367.1 and WP_010104370.1 and WP_040891759.1 and WP_081479796.1) or (WP_010104366.1 and WP_010104367.1 and WP_010106113.1 and WP_040891759.1 and WP_081479796.1)

136. L-threonine efflux transport via proton antiport (periplasm)
   L-Threonine [cytosol] + H+ [periplasm] → H+ [cytosol] + L-Threonine [periplasm]
   Genes: WP_010104024.1